Lysine metabolism in Thauera aminoaromatica S2
Subsystem of EMBL GEMs Thauera aminoaromatica S2, a genome-scale metabolic model of Thauera aminoaromatica S2. It holds 6 reactions and 5 genes.
The model file names no subsystems; reactions are grouped by the subsystem or pathway that their identifiers have in BiGG, VMH, KEGG or MetaCyc, so a group may be only a fragment of its pathway.

reaction | equation | compartment | EC | gene rule | PMID
LYSMO: Lysine oxygenase | L-Lysine + O2 → CO2 + H+ + H2O + 5-Aminopentanamide | cytosol | 1.13.12.2 | - | -
APENTAMAH | H2O + 5-Aminopentanamide → 5-Aminopentanoate + Ammonia | cytosol | 3.5.1.30 | - | -
APTNAT: 5-aminopentanoate:2-oxoglutarate aminotransferase | 2-Oxoglutarate + 5-Aminopentanoate ⇌ L-Glutamate + 5-Oxopentanoate | cytosol | 2.6.1.48 | WP_004314496.1 | -
OXPTNDH: Glutarate-semialdehyde:NAD+ oxidoreductase | H2O + NAD+ + 5-Oxopentanoate → 2 H+ + NADH + Glutarate | cytosol | 1.2.1.20 | WP_004314497.1 or WP_004321396.1 | -
GLCOAS: Glutaryl-CoA synthetase | ATP + CoA + Glutarate → ADP + Phosphate + Glutaryl-CoA | cytosol | 6.2.1.6 | WP_004327115.1 | -
GLUTCOADHc: Glutaryl-CoA dehydrogenase (citosol) | FAD + H+ + Glutaryl-CoA → Crotonoyl-CoA + CO2 + FADH2 | cytosol | 1.3.99.7 | WP_004321123.1 | -